Organism: Hevea brasiliensis. Proteins placed by automatic annotation (unreviewed entries).

Member: beta-ketoacyl-[acyl-carrier-protein] synthase III (EC 2.3.1.180). Genes: GH714_008967 (A0A6A6MM37)
  malonyl-[ACP] + acetyl-CoA + H(+) = 3-oxobutanoyl-[ACP] + CO2 + CoA [RHEA:12080]
Member: 3-oxoacyl-[acyl-carrier-protein] reductase (EC 1.1.1.100). Genes: GH714_017543 (A0A6A6KCE1), GH714_029336 (A0A6A6KXW0)
  a (3R)-hydroxyacyl-[ACP] + NADP(+) = a 3-oxoacyl-[ACP] + NADPH + H(+) [RHEA:17397]
Member: very-long-chain 3-oxoacyl-CoA synthase (EC 2.3.1.199). Genes: GH714_011516 (A0A6A6K3Y8), GH714_037614 (A0A6A6K8G1), GH714_001655 (A0A6A6KPQ8), GH714_003969 (A0A6A6KRW7), GH714_035178 (A0A6A6L5L2), GH714_013383 (A0A6A6LHG8), GH714_024091 (A0A6A6LR27), GH714_028899 (A0A6A6LS15), GH714_006059 (A0A6A6M8I4), GH714_016445 (A0A6A6MDY2), GH714_019479 (A0A6A6MF67), GH714_020595 (A0A6A6MJJ8), GH714_020615 (A0A6A6MJJ9), GH714_020638 (A0A6A6MNM8), GH714_020574 (A0A6A6MPT3), GH714_038326 (A0A6A6MSL1), GH714_040255 (A0A6A6MU60), GH714_041279 (A0A6A6MZD2), GH714_018685 (A0A6A6N0P4), GH714_009477 (A0A6A6N1A9), GH714_009553 (A0A6A6N1W9), GH714_015411 (A0A6A6NHE1), GH714_021729 (A0A6A6NIC5)
  a very-long-chain acyl-CoA + malonyl-CoA + H(+) = a very-long-chain 3-oxoacyl-CoA + CO2 + CoA [RHEA:32727]
Member: very-long-chain (3R)-3-hydroxyacyl-CoA dehydratase (EC 4.2.1.134). Genes: GH714_034252 (A0A6A6KY61)
  a very-long-chain (3R)-3-hydroxyacyl-CoA = a very-long-chain (2E)-enoyl-CoA + H2O [RHEA:45812]
Other members. Genes: GH714_043431 (A0A6A6K4J3), GH714_016900 (A0A6A6KDP0), GH714_039311 (A0A6A6KH12), GH714_031605 (A0A6A6LD31), GH714_000399 (A0A6A6M700), GH714_012509 (A0A6A6MIM7), GH714_012597 (A0A6A6MIU8), GH714_029836 (A0A6A6NK08)

Pathway: fatty acid biosynthesis (lipid metabolism) in Hevea brasiliensis.
